Glyoxylate cycle in Palleronia aestuarii

Class: Carbohydrate metabolism. Proteins placed by automatic annotation (unreviewed entries).

Sub-pathway: (S)-malate from isocitrate
Step 2 of 2: malate synthase (EC 2.3.3.9). Genes: glcB (LX81_02080, A0A2W7Q3L7)
  glyoxylate + acetyl-CoA + H2O = (S)-malate + CoA + H(+) [RHEA:18181]
